Alginate biosynthesis in Candidatus Thiomargarita nelsonii

Class: Glycan biosynthesis. Proteins placed by automatic annotation (unreviewed entries).

Other members. Genes: PN36_02810 (A0A0A6P4K0)
